Aminobenzoate degradation - Acetoanaerobium noterae
KEGG pathway anot00627
Organism: Acetoanaerobium noterae (Prokaryotes > Bacteria > Clostridia > Acetoanaerobium)
Projected from a reference pathway through KEGG orthologs, so not all of it need apply to this organism.
Only part of this genome's gene assignments is listed here.
Class: Metabolism > Xenobiotics biodegradation and metabolism

Reactions:
- 3-Hydroxy-5-oxohexanoate => 3-Hydroxy-5-oxohexanoyl-CoA. 3-Hydroxy-5-oxohexanoate + Acetyl-CoA <=> 3-Hydroxy-5-oxohexanoyl-CoA + Acetate (R07832, EC 2.8.3.8). Catalysed by acetate CoA/acetoacetate CoA-transferase alpha subunit: atoD (ANDSL2_11180); acetate CoA/acetoacetate CoA-transferase beta subunit: ctfB (ANDSL2_11190).
